Organism: Homo sapiens
Evidence: text mining, prediction, high-throughput screens or automatic expansion of pathway diagrams; not curated as such by hand

Text-mined or predicted regulation:
- Transcription factors without a cited paper, each regulates transcription of [this gene product]: CEBPA, CTCF, FOXA1, GATA2, TFAP2C [PAZAR, DoRothEA confidence D]; GATA3 [JASPAR, PAZAR, DoRothEA confidence C]; HNF4A [HOCOMOCO, JASPAR, PAZAR, DoRothEA confidence C]

Target: CCDC25
Identifier: Q86WR0
Protein name: Coiled-coil domain-containing protein 25